RNA degradation in Yarrowia lipolytica CLIB122
Subsystem of eciYali_batch (ecModels, model), a genome-scale metabolic model of Yarrowia lipolytica CLIB122. It holds 4 reactions and 2 genes.

reaction | equation | compartment | EC | gene rule | PMID
y000886No1: phosphofructokinase (No1) | ATP + D-fructose 6-phosphate + 7.78089e-07 prot_P59680 -> ADP + D-fructose 1,6-bisphosphate + H+ | cytoplasm | - | YALI0D16357g | -
y000887No1: phosphofructokinase (s7p) (No1) | ATP + sedoheptulose 7-phosphate + 7.78089e-07 prot_P59680 -> ADP + H+ + sedoheptulose 1,7-bisphosphate | cytoplasm | - | YALI0D16357g | -
y000366No1: enolase (No1) | 2-phospho-D-glyceric acid + 1.2077e-06 prot_Q6C1F3 -> H2O + phosphoenolpyruvate | cytoplasm | - | YALI0F16819g | -
y000366_REVNo1: enolase (reversible) (No1) | H2O + phosphoenolpyruvate + 8.1531e-06 prot_Q6C1F3 -> 2-phospho-D-glyceric acid | cytoplasm | - | YALI0F16819g | -

Genes: YALI0F16819g, YALI0D16357g